Biosynthesis of various plant secondary metabolites - Mesobacillus jeotgali
KEGG pathway mjo00999
Organism: Mesobacillus jeotgali (Prokaryotes > Bacteria > Bacilli > Mesobacillus)
Derived from the reference map by orthology, which does not show that the pathway is active here.
Class: Metabolism > Biosynthesis of other secondary metabolites

[Reactions]
* L-Methionine => S-Adenosyl-L-methionine. Orthophosphate + Diphosphate + S-Adenosyl-L-methionine <=> ATP + L-Methionine + H2O (R00177, EC 2.5.1.6). Catalysed by S-adenosylmethionine synthetase: metK (FOF60_19215).
* cis-beta-D-Glucosyl-2-hydroxycinnamate => cis-2-Hydroxycinnamate. cis-beta-D-Glucosyl-2-hydroxycinnamate + H2O <=> cis-2-Hydroxycinnamate + D-Glucose (R04998, EC 3.2.1.21). Catalysed by beta-glucosidase: FOF60_19675.
* 3-Dehydroshikimate => 3,5-Dehydroshikimate. 3-Dehydroshikimate + NADP+ <=> 3,5-Dehydroshikimate + NADPH + H+ (R12885, EC 1.1.1.25). Catalysed by shikimate dehydrogenase: aroE (FOF60_17560).
